Organism: Algoriphagus hitonicola. Proteins placed by automatic annotation (unreviewed entries).

Sub-pathway: FMN from riboflavin (ATP route)
Step 1 of 1: riboflavin kinase (EC 2.7.1.26); FAD synthase (EC 2.7.7.2). Genes: SAMN04487988_103155 (A0A1I2RA36)
  riboflavin + ATP = FMN + ADP + H(+) [RHEA:14357]
  FMN + ATP + H(+) = FAD + diphosphate [RHEA:17237]

Pathway: FMN biosynthesis (cofactor biosynthesis) in Algoriphagus hitonicola.
